MapMan bin: Chromatin organisation > post-translational histone modification > PRC1 bifunctional histone ubiquitination and methylation reader complex > core components > LHP1-regulatory component ELP1
Species: Marchantia polymorpha
Database: MapMan bin assignment (PLAZA 5.0)
Identifier: 12.3.6.1.5
Parent bin: Chromatin organisation > post-translational histone modification > PRC1 bifunctional histone ubiquitination and methylation reader complex > core components

Genes assigned to this bin (1):
- Mapoly0112s0022
